Receptor: A0A1D6HQ80
Organism: Zea mays

Ligands in cell-cell communication lists:
1. B6U4D1: listed by PlantPhoneDB; from orthologs